Organism: Allium sativum
Source: MapMan bin assignment (PLAZA 5.0)

Genes assigned to this bin (2):
- Asa2G03999
- Asa7G02374

MapMan bin: Protein biosynthesis > translation initiation > Pre-Initiation Complex (PIC) module > eIF2 Met-tRNA binding factor activity > eIF2-GDP recycling complex (eIF2B) > component eIF2B-delta
Identifier: 17.4.1.2.3.4
Parent bin: Protein biosynthesis > translation initiation > Pre-Initiation Complex (PIC) module > eIF2 Met-tRNA binding factor activity > eIF2-GDP recycling complex (eIF2B)
